Glutamine biosynthesis in Polycladomyces abyssicola JIR-001

Genome GCF_018326425.1 (Bacilli); 5 of 6 orthologous groups present.

- GdhA, Glutamate dehydrogenase (COG0334; EC 1.4.1.2;EC 1.4.1.4): KI215_RS02810 (WP_212775034.1, 361 aa), KI215_RS06200 (WP_212774681.1, 424 aa), KI215_RS07005 (WP_212774821.1, 367 aa), KI215_RS07660 (WP_212774926.1, 427 aa)
  L-glutamate + NAD(+) + H2O = 2-oxoglutarate + NH4(+) + NADH + H(+); L-glutamate + NADP(+) + H2O = 2-oxoglutarate + NH4(+) + NADPH + H(+)
- GlnA, Glutamine synthetase (COG0174; EC 6.3.1.2): KI215_RS08725 (WP_212772374.1, 445 aa), KI215_RS15405 (WP_212773559.1, 456 aa)
  L-glutamate + NH4(+) + ATP = L-glutamine + ADP + phosphate + H(+)
- GltB1, Glutamate synthase domain 1 (COG0067; EC 1.4.1.13): KI215_RS13475 (WP_212773216.1, 1504 aa)
  2 L-glutamate + NADP(+) = L-glutamine + 2-oxoglutarate + NADPH + H(+)
- GltB2, Glutamate synthase domain 2 (COG0069; EC 1.4.1.13): KI215_RS04005 (WP_212774290.1, 474 aa), KI215_RS13475 (WP_212773216.1, 1504 aa)
  2 L-glutamate + NADP(+) = L-glutamine + 2-oxoglutarate + NADPH + H(+)
- GltB3, Glutamate synthase domain 3 (COG0070; EC 1.4.1.13): KI215_RS13475 (WP_212773216.1, 1504 aa)
  2 L-glutamate + NADP(+) = L-glutamine + 2-oxoglutarate + NADPH + H(+)
Not found in this genome: GltD (COG0493)
